16bestgem Ectocarpus crouaniorum 2c MALE: hydroxylated fatty acid biosynthesis (plants)
Organism: Ectocarpus crouaniorum
22 reactions and 27 genes.

1. 3-oxo-(11Z)-icos-11-enoyl-CoA synthase (RXN-13322)
   malonyl-CoA + oleoyl-CoA + H+ => (11Z)-3-oxoicosa-11-enoyl-CoA + CO2 + CoA  (cytosol)
   Genes: (E_crouaniorum_2c_M_contig19_4795_1) or (E_crouaniorum_2c_M_contig28_8356_1) or (E_crouaniorum_2c_M_contig22_6431_1) or (E_crouaniorum_2c_M_contig51_14606_1) or (E_crouaniorum_2c_M_contig20_5807_1) or (E_crouaniorum_2c_M_contig19_4883_1) or (E_crouaniorum_2c_M_contig14_2680_1) or (E_crouaniorum_2c_M_contig51_14607_1)

2. RXN-14484
   (11Z)-3-oxoicosa-11-enoyl-CoA + NADPH + H+ => 3R-hydroxy-(11Z)-eicos-11-enoyl-CoA + NADP+  (cytosol)
   Genes: (E_crouaniorum_2c_M_contig1_357_1) or (E_crouaniorum_2c_M_contig6_15203_1)

3. RXN-14485
   3R-hydroxy-(11Z)-eicos-11-enoyl-CoA => H2O + (2E,11Z)-icosa-2,11-dienoyl-CoA  (cytosol)
   Genes: (E_crouaniorum_2c_M_contig4_11849_1) or (E_crouaniorum_2c_M_contig13_2476_1)

4. RXN-14486
   NADPH + (2E,11Z)-icosa-2,11-dienoyl-CoA + H+ => (11Z)-icosenoyl-CoA + NADP+  (cytosol)
   Genes: E_crouaniorum_2c_M_contig34_10300_1

5. RXN-16158
   (11Z)-icosenoyl-CoA + a glycerolipid <=> a [glycerolipid]-(11Z)-eicosenoate + CoA  (cytosol)
   Genes: (E_crouaniorum_2c_M_contig7_16234_1) or (E_crouaniorum_2c_M_contig22_6502_1) or (E_crouaniorum_2c_M_contig21_6111_1) or (E_crouaniorum_2c_M_contig10_1347_1) or (E_crouaniorum_2c_M_contig54_14809_1) or (E_crouaniorum_2c_M_contig27_8159_1 and E_crouaniorum_2c_M_contig2_5537_1 and E_crouaniorum_2c_M_contig2_5536_1) or (E_crouaniorum_2c_M_contig54_14808_1) or (E_crouaniorum_2c_M_contig34_10477_1)

6. oleoyl-CoA 12-hydroxylase (RXN-14488)
   a [glycerolipid]-(11Z)-eicosenoate + 2 a ferrocytochrome b5 + dioxygen + 2 H+ => 2 a ferricytochrome b5 + H2O + a [glycerolipid]-lesquerolate  (cytosol)
   Genes: (E_crouaniorum_2c_M_contig42_12732_1) or (E_crouaniorum_2c_M_contig55_14862_1) or (E_crouaniorum_2c_M_contig1_718_1)

7. RXN-14491
   a [glycerolipid]-lesquerolate + dioxygen + 2 a ferrocytochrome b5 + 2 H+ => 2 H2O + 2 a ferricytochrome b5 + a [glycerolipid]-auricolate  (cytosol)
   Genes: (E_crouaniorum_2c_M_contig55_14862_1) or (E_crouaniorum_2c_M_contig4_12092_1)

8. RXN-16157
   auricoloyl-CoA + a glycerolipid <=> a [glycerolipid]-auricolate + CoA  (cytosol)
   Genes: (E_crouaniorum_2c_M_contig22_6502_1) or (E_crouaniorum_2c_M_contig7_16234_1) or (E_crouaniorum_2c_M_contig10_1347_1) or (E_crouaniorum_2c_M_contig21_6111_1) or (E_crouaniorum_2c_M_contig54_14809_1) or (E_crouaniorum_2c_M_contig27_8159_1 and E_crouaniorum_2c_M_contig2_5537_1 and E_crouaniorum_2c_M_contig2_5536_1) or (E_crouaniorum_2c_M_contig54_14808_1) or (E_crouaniorum_2c_M_contig34_10477_1)

9. 3-oxo-lesqueroloyl-CoA synthase (RXN-14492)
   malonyl-CoA + ricinoleoyl-CoA + H+ => 3-oxo-lesqueroloyl-CoA + CoA + CO2  (cytosol)
   Genes: (E_crouaniorum_2c_M_contig19_4795_1) or (E_crouaniorum_2c_M_contig28_8356_1) or (E_crouaniorum_2c_M_contig22_6431_1) or (E_crouaniorum_2c_M_contig51_14606_1) or (E_crouaniorum_2c_M_contig20_5807_1) or (E_crouaniorum_2c_M_contig19_4883_1) or (E_crouaniorum_2c_M_contig14_2680_1) or (E_crouaniorum_2c_M_contig51_14607_1)

10. 3-oxo-lesqueroloyl-CoA reductase (RXN-14493)
   3-oxo-lesqueroloyl-CoA + NADPH + H+ => 3R-hydroxy-lesqueroloyl-CoA + NADP+  (cytosol)
   Genes: (E_crouaniorum_2c_M_contig1_357_1) or (E_crouaniorum_2c_M_contig6_15203_1)

11. 3-hydroxy-lesqueroloyl-CoA dehydratase (RXN-14494)
   3R-hydroxy-lesqueroloyl-CoA => trans-lesqueroloyl-CoA + H2O  (cytosol)
   Genes: (E_crouaniorum_2c_M_contig4_11849_1) or (E_crouaniorum_2c_M_contig13_2476_1)

12. trans-lesqueroloyl-CoA reductase (RXN-14495)
   trans-lesqueroloyl-CoA + NADPH + H+ => lesqueroloyl-CoA + NADP+  (cytosol)
   Genes: E_crouaniorum_2c_M_contig34_10300_1

13. RXN-16152
   lesqueroloyl-CoA + a glycerolipid => a [glycerolipid]-lesquerolate + CoA  (cytosol)
   Genes: (E_crouaniorum_2c_M_contig10_1347_1) or (E_crouaniorum_2c_M_contig21_6111_1) or (E_crouaniorum_2c_M_contig22_6502_1) or (E_crouaniorum_2c_M_contig7_16234_1) or (E_crouaniorum_2c_M_contig27_8159_1 and E_crouaniorum_2c_M_contig2_5537_1 and E_crouaniorum_2c_M_contig2_5536_1) or (E_crouaniorum_2c_M_contig54_14808_1) or (E_crouaniorum_2c_M_contig54_14809_1) or (E_crouaniorum_2c_M_contig34_10477_1)

14. RXN-16150
   densipoloyl-CoA + a glycerolipid <=> a [glycerolipid]-densipolate + CoA  (cytosol)
   Genes: (E_crouaniorum_2c_M_contig7_16234_1) or (E_crouaniorum_2c_M_contig22_6502_1) or (E_crouaniorum_2c_M_contig21_6111_1) or (E_crouaniorum_2c_M_contig10_1347_1) or (E_crouaniorum_2c_M_contig54_14809_1) or (E_crouaniorum_2c_M_contig27_8159_1 and E_crouaniorum_2c_M_contig2_5537_1 and E_crouaniorum_2c_M_contig2_5536_1) or (E_crouaniorum_2c_M_contig54_14808_1) or (E_crouaniorum_2c_M_contig34_10477_1)

15. RXN-16151
   ricinoleoyl-CoA + a glycerolipid <=> a [glycerolipid]-ricinoleate + CoA  (cytosol)
   Genes: (E_crouaniorum_2c_M_contig7_16234_1) or (E_crouaniorum_2c_M_contig22_6502_1) or (E_crouaniorum_2c_M_contig54_14809_1) or (E_crouaniorum_2c_M_contig21_6111_1) or (E_crouaniorum_2c_M_contig10_1347_1) or (E_crouaniorum_2c_M_contig27_8159_1 and E_crouaniorum_2c_M_contig2_5537_1 and E_crouaniorum_2c_M_contig2_5536_1) or (E_crouaniorum_2c_M_contig54_14808_1) or (E_crouaniorum_2c_M_contig34_10477_1)

16. RXN-16149
   a [glycerolipid]-ricinoleate + dioxygen + 2 a ferrocytochrome b5 + 2 H+ => a [glycerolipid]-densipolate + 2 H2O + 2 a ferricytochrome b5  (cytosol)
   Genes: (E_crouaniorum_2c_M_contig4_12092_1) or (E_crouaniorum_2c_M_contig55_14862_1)

17. RXN-16153
   malonyl-CoA + densipoloyl-CoA + H+ => 3-oxoauricoloyl-CoA + CoA + CO2  (cytosol)
   Genes: (E_crouaniorum_2c_M_contig19_4883_1) or (E_crouaniorum_2c_M_contig28_8356_1) or (E_crouaniorum_2c_M_contig19_4795_1) or (E_crouaniorum_2c_M_contig22_6431_1) or (E_crouaniorum_2c_M_contig51_14606_1) or (E_crouaniorum_2c_M_contig20_5807_1) or (E_crouaniorum_2c_M_contig51_14607_1) or (E_crouaniorum_2c_M_contig14_2680_1)

18. RXN-16154
   3-oxoauricoloyl-CoA + NADPH + H+ => (3R)-hydroxy-auricoloyl-CoA + NADP+  (cytosol)
   Genes: (E_crouaniorum_2c_M_contig6_15203_1) or (E_crouaniorum_2c_M_contig1_357_1)

19. RXN-16155
   (3R)-hydroxy-auricoloyl-CoA => (2E,11Z,17Z)-14R-hydroxy-icosa-11,17-trienoyl-CoA + H2O  (cytosol)
   Genes: (E_crouaniorum_2c_M_contig13_2476_1) or (E_crouaniorum_2c_M_contig4_11849_1)

20. RXN-16156
   (2E,11Z,17Z)-14R-hydroxy-icosa-11,17-trienoyl-CoA + NADPH + H+ => auricoloyl-CoA + NADP+  (cytosol)
   Genes: E_crouaniorum_2c_M_contig34_10300_1

21. RXN-9670
   oleoyl-CoA + a glycerolipid <=> a [glycerolipid]-oleate + CoA  (cytosol)
   Genes: (E_crouaniorum_2c_M_contig22_6502_1) or (E_crouaniorum_2c_M_contig10_1347_1) or (E_crouaniorum_2c_M_contig21_6111_1) or (E_crouaniorum_2c_M_contig7_16234_1) or (E_crouaniorum_2c_M_contig54_14809_1) or (E_crouaniorum_2c_M_contig27_8159_1 and E_crouaniorum_2c_M_contig2_5537_1 and E_crouaniorum_2c_M_contig2_5536_1) or (E_crouaniorum_2c_M_contig54_14808_1) or (E_crouaniorum_2c_M_contig34_10477_1)

22. RXN-16148
   a [glycerolipid]-oleate + dioxygen + 2 a ferrocytochrome b5 + 2 H+ => a [glycerolipid]-ricinoleate + H2O + 2 a ferricytochrome b5  (cytosol)
   Genes: (E_crouaniorum_2c_M_contig42_12732_1) or (E_crouaniorum_2c_M_contig55_14862_1) or (E_crouaniorum_2c_M_contig1_718_1)